A KEGG organism pathway
Organism: Trichoderma reesei RUT C-30 (Eukaryotes > Fungi > Ascomycetes > Sordariomycetes)
The steps and any description are KEGG's general ones. This genome's genes are matched to them by orthology.

## Reactions
* cis-4-Hydroxy-D-proline => 1-Pyrroline-4-hydroxy-2-carboxylate. cis-4-Hydroxy-D-proline + Oxygen <=> 1-Pyrroline-4-hydroxy-2-carboxylate + Hydrogen peroxide (R04221, EC 1.4.3.3). Catalysed by D-amino-acid oxidase: M419DRAFT_103660, M419DRAFT_72306.
* D-Arginine => D-Ornithine. D-Arginine + H2O <=> D-Ornithine + Urea (R02458, EC 3.5.3.10). Catalysed by guanidinobutyrase / D-arginase: M419DRAFT_126479, M419DRAFT_71481.
* D-Ornithine => 5-Amino-2-oxopentanoic acid. D-Ornithine + H2O + Oxygen <=> 5-Amino-2-oxopentanoic acid + Ammonia + Hydrogen peroxide (R02457, EC 1.4.3.3). Catalysed by D-amino-acid oxidase: M419DRAFT_103660, M419DRAFT_72306.
* D-Arginine => 5-Guanidino-2-oxopentanoate. D-Arginine + H2O + Oxygen <=> 5-Guanidino-2-oxopentanoate + Ammonia + Hydrogen peroxide (R02923, EC 1.4.3.3). Catalysed by D-amino-acid oxidase: M419DRAFT_103660, M419DRAFT_72306.
* D-Serine <=> Pyruvate. D-Serine <=> Pyruvate + Ammonia (R00221, EC 4.3.1.18). Catalysed by D-serine ammonia-lyase: M419DRAFT_78553.
* D-Proline => 1-Pyrroline-2-carboxylate. D-Proline + Oxygen <=> 1-Pyrroline-2-carboxylate + Hydrogen peroxide (R02894, EC 1.4.3.3). Catalysed by D-amino-acid oxidase: M419DRAFT_103660, M419DRAFT_72306.

This pathway is D-Amino acid metabolism - Trichoderma reesei RUT C-30.
KEGG pathway trr00470
Class: Metabolism > Metabolism of other amino acids
